Pathway: O-Antigen repeat unit biosynthesis - Bacillus wiedmannii
KEGG pathway bwd00542
Organism: Bacillus wiedmannii (Prokaryotes > Bacteria > Bacilli > Bacillus)
Derived from the reference map by orthology, which does not show that the pathway is active here.
Class: Metabolism > Glycan biosynthesis and metabolism

O-antigen is a repetitive glycan polymer synthesized as the most variable part in the lipopolysaccharide (LPS) biosynthesis (map00541). Structural diversity of O-antigen repeat units results from genetic diversity as summarized here for completely sequenced Escherichia coli genomes, many of which are for pathogenic strains.

Genes:
* CT694_27985: undecaprenyl/decaprenyl-phosphate alpha-N-acetylglucosaminyl 1-phosphate transferase [K02851; EC 2.7.8.33, 2.7.8.35]
